Glycolysis in Thiolapillus brandeum Hiromi 1

Genome GCF_000828615.1 (Gammaproteobacteria); 13 of 18 orthologous groups present.

- Glk, Glucokinase (COG0837; EC 2.7.1.2): TBH_RS01995 (WP_144375133.1, 336 aa)
  D-glucose + ATP = D-glucose 6-phosphate + ADP + H(+)
- Pgi, Glucose-6-phosphate isomerase (COG0166; EC 5.3.1.9): TBH_RS11730 (WP_052470133.1, 552 aa)
  alpha-D-glucose 6-phosphate = beta-D-fructose 6-phosphate
- PfkA, 6-phosphofructokinase, ATP- or PPi-dependent (COG0205; EC 2.7.1.11;EC 2.7.1.90): TBH_RS00550 (WP_041064264.1, 418 aa), TBH_RS12445 (WP_041068814.1, 375 aa)
  beta-D-fructose 6-phosphate + ATP = beta-D-fructose 1,6-bisphosphate + ADP + H(+); beta-D-fructose 6-phosphate + diphosphate = beta-D-fructose 1,6-bisphosphate + phosphate + H(+)
- RbsK, 6-phosphofructokinase, ribokinase family (COG0524; EC 2.7.1.11): TBH_RS00685 (WP_041064322.1, 310 aa), TBH_RS02070 (WP_041064924.1, 280 aa)
  beta-D-fructose 6-phosphate + ATP = beta-D-fructose 1,6-bisphosphate + ADP + H(+)
- Fba, Fructose bisphosphate aldolase, class II (COG0191; EC 4.1.2.13): TBH_RS13280 (WP_041069168.1, 354 aa)
  beta-D-fructose 1,6-bisphosphate = D-glyceraldehyde 3-phosphate + dihydroxyacetone phosphate
- Fba1, Fructose bisphosphate aldolase, class I (COG3588; EC 4.1.2.13): TBH_RS09200 (WP_041067795.1, 341 aa)
  beta-D-fructose 1,6-bisphosphate = D-glyceraldehyde 3-phosphate + dihydroxyacetone phosphate
- TpiA, Triosephosphate isomerase (COG0149; EC 5.3.1.1): TBH_RS06235 (WP_041066624.1, 251 aa)
  D-glyceraldehyde 3-phosphate = dihydroxyacetone phosphate
- GapA, Glyceraldehyde-3-phosphate dehydrogenase (COG0057; EC 1.2.1.12): TBH_RS10220 (WP_041068135.1, 335 aa), TBH_RS13295 (WP_041069174.1, 333 aa)
  D-glyceraldehyde 3-phosphate + phosphate + NAD(+) = (2R)-3-phospho-glyceroyl phosphate + NADH + H(+)
- Pgk, 3-phosphoglycerate kinase (COG0126; EC 2.7.2.3): TBH_RS13290 (WP_041069172.1, 393 aa)
  (2R)-3-phosphoglycerate + ATP = (2R)-3-phospho-glyceroyl phosphate + ADP
- GpmA, Phosphoglycerate mutase, BPG-dependent (COG0588; EC 5.4.2.11): TBH_RS09115 (WP_041067762.1, 230 aa)
  (2R)-2-phosphoglycerate = (2R)-3-phosphoglycerate
- GpmI, Phosphoglycerate mutase, BPG-independent (COG0696; EC 5.4.2.12): TBH_RS01785 (WP_041070007.1, 524 aa)
  (2R)-2-phosphoglycerate = (2R)-3-phosphoglycerate
- Eno, Enolase (COG0148; EC 4.2.1.11): TBH_RS08575 (WP_041067579.1, 425 aa)
  (2R)-2-phosphoglycerate = phosphoenolpyruvate + H2O
- PykF, Pyruvate kinase (COG0469; EC 2.7.1.40): TBH_RS11470 (WP_041068458.1, 470 aa), TBH_RS13285 (WP_041069170.1, 482 aa)
  pyruvate + ATP = phosphoenolpyruvate + ADP + H(+)
Not found in this genome: Hxk (COG5026), OxdD (COG2140), Pfk2 (COG4809), FbaB (COG1830), ApgM (COG3635)
